Pathway: Cationic antimicrobial peptide (CAMP) resistance - Parageobacillus caldoxylosilyticus
KEGG pathway pcal01503
Organism: Parageobacillus caldoxylosilyticus (Prokaryotes > Bacteria > Bacilli > Parageobacillus)
The steps and any description are KEGG's general ones. This genome's genes are matched to them by orthology.
Class: Human Diseases > Drug resistance: antimicrobial

[Genes]
- cwlC (BV455_01556): Sporulation-specific N-acetylmuramoyl-L-alanine amidase [K01448; EC 3.5.1.28]
- cwlD (BV455_01616): Germination-specific N-acetylmuramoyl-L-alanine amidase precursor [K01448; EC 3.5.1.28]
- lytC_1 (BV455_02020): N-acetylmuramoyl-L-alanine amidase LytC precursor [K01448; EC 3.5.1.28]
- lytC_2 (BV455_02090): N-acetylmuramoyl-L-alanine amidase LytC precursor [K01448; EC 3.5.1.28]
- htrB (BV455_01402): Serine protease Do-like HtrB [K04771; EC 3.4.21.107]
